Protein homeostasis > ubiquitin-proteasome system > ubiquitin-fold protein conjugation > ubiquitin conjugation (ubiquitylation) > ubiquitin-ligase E3 activities > RING-domain E3 ligase activities > RING-H2-class ligase activities > BTL-subclass ligase
Physcomitrium patens, MapMan bin assignment (PLAZA 5.0)

Identifier: 19.2.2.1.4.3.3.2
Parent bin: Protein homeostasis > ubiquitin-proteasome system > ubiquitin-fold protein conjugation > ubiquitin conjugation (ubiquitylation) > ubiquitin-ligase E3 activities > RING-domain E3 ligase activities > RING-H2-class ligase activities

Genes assigned to this bin (3):
- LOC112280423 (E3 ubiquitin-protein ligase RING1-like)
- LOC112290622 (E3 ubiquitin-protein ligase RING1-like)
- LOC112290670 (E3 ubiquitin-protein ligase RING1-like)
